Lipoprotein biosynthesis (signal peptide cleavage) in Pseudooceanicola spongiae

Class: Protein modification. Proteins placed by automatic annotation (unreviewed entries).

Other members. Genes: lspA (F3W81_16280, A0A7L9WTS8)
